One subsystem of Hypericibacter-adhaerens (paromita98/RECONSTRUCTION-OF-GENOME-SCALE-METABOLIC-MODEL), a genome-scale metabolic model of Hypericibacter adhaerens: 3 reactions and 1 gene.

- S-Adenosyl-L-methionine + Demethylphylloquinone => H+ + S-Adenosyl-homocysteine + Vitamin K1 in the cytosol. rxn04674 (EC 2.1.1.163), encoded by NZ_CP042582_1_5861516_5860770.
- S-Adenosyl-L-methionine + 2-Demethylmenaquinol 8 => H+ + S-Adenosyl-homocysteine + Menaquinol 8 in the cytosol. S-adenosylmethione:2-demthylmenaquinole methyltransferase (menaquinone 8) (EC 2.1.1.163), encoded by NZ_CP042582_1_5861516_5860770.
- S-Adenosyl-L-methionine + 2-[(2E,6E,10E,14E,18E)-3,7,11,15,19,23-hexamethyltetracosa-2,6,10,14,18,22-hexaen-1-yl]naphthalene-1,4-diol => H+ + S-Adenosyl-homocysteine + Menaquinol6 in the cytosol. RXN-9220 (EC 2.1.1.163), encoded by NZ_CP042582_1_5861516_5860770.

Subsystem: menaquinol-11 biosynthesis